One subsystem of Gut microbiome atlas model msp_0849, a genome-scale metabolic model of unclassified Alistipes (metagenomic species pangenome msp_0849): 16 reactions.
The model file names no subsystems; reactions are grouped by the subsystem or pathway that their identifiers have in BiGG, VMH, KEGG or MetaCyc, so a group may be only a fragment of its pathway.

1. 5,6,7,8-Tetrahydrofolate:NAD+ oxidoreductase, EC 1.5.1.3
   NADH + H+ + Dihydrofolate => NAD + Tetrahydrofolate  (cytosol)

2. dihydrofolate reductase, EC 1.5.1.3
   2 NADP + Tetrahydrofolate => 2 NADPH + 2 H+ + Folate  (cytosol)

3. 5,6,7,8-Tetrahydrofolate:NAD+ oxidoreductase, EC 1.5.1.3
   2 NAD + Tetrahydrofolate <=> 2 NADH + 2 H+ + Folate  (cytosol)

4. 5,6,7,8-Tetrahydrofolate:NADP+ oxidoreductase, EC 1.5.1.3
   NADPH + H+ + Dihydrofolate => NADP + Tetrahydrofolate  (cytosol)

5. 5,10-methylenetetrahydrofolate:NADP+ oxidoreductase, EC 1.5.1.5
   NADP + 5-10-Methylenetetrahydrofolate <=> NADPH + 5-10-Methenyltetrahydrofolate  (cytosol)

6. 5,10-Methenyltetrahydrofolate 5-hydrolase(decyclizing), EC 3.5.4.9, 6.3.4.3
   H2O + 5-10-Methenyltetrahydrofolate <=> H+ + 10-Formyltetrahydrofolate  (cytosol)

7. 10-Formyltetrahydrofolate:L-methionyl-tRNA N-formyltransferase, EC 2.1.2.9
   10-Formyltetrahydrofolate + L-Methionyl-tRNA => H+ + Tetrahydrofolate + N-Formylmethionyl-tRNA  (cytosol)

8. S-Aminomethyldihydrolipoylprotein:(6S)-tetrahydrofolate, EC 2.1.2.10
   H2O + 5-10-Methenyltetrahydrofolate <=> H+ + 5-Formyltetrahydrofolate  (cytosol)

9. 5-Formyltetrahydrofolate cyclo-ligase (ADP-forming), EC 6.3.3.2
   ATP + 5-Formyltetrahydrofolate => ADP + Phosphate + 5-10-Methenyltetrahydrofolate  (cytosol)

10. rxn03005, EC 2.1.2.2
   H2O + 5-10-Methenyltetrahydrofolate + GAR => 2 H+ + Tetrahydrofolate + N-Formyl-GAR  (cytosol)

11. 5-Formyltetrahydrofolate:L-glutamate N-formiminotransferase, EC 2.1.2.5
   L-Glutamate + 5-Formyltetrahydrofolate => H+ + Tetrahydrofolate + N-Formyl-L-glutamate  (cytosol)

12. 5-methyltetrahydrofolate:NADP+ oxidoreductase, EC 1.5.1.20, 1.7.99.5
   NADPH + H+ + 5-10-Methylenetetrahydrofolate => NADP + 5-Methyltetrahydrofolate  (cytosol)

13. Dihydrofolate:NAD+ oxidoreductase, EC 1.5.1.3
   NAD + Dihydrofolate => NADH + H+ + Folate  (cytosol)

14. Dihydrofolate:NADP+ oxidoreductase, EC 1.5.1.3
   NADP + Dihydrofolate => NADPH + H+ + Folate  (cytosol)

15. 5-Formiminotetrahydrofolate ammonia-lyase (cyclizing), EC 4.3.1.4
   2 H+ + 5-Formiminotetrahydrofolate => NH3 + 5-10-Methenyltetrahydrofolate  (cytosol)

16. 5-methyltetrahydrofolate:NAD+ oxidoreductase, EC 1.5.1.20
   NADH + H+ + 5-10-Methylenetetrahydrofolate => NAD + 5-Methyltetrahydrofolate  (cytosol)

Subsystem: One carbon pool by folate